One subsystem of EMBL GEMs Pandoraea pnomenusa DSM 16536, a genome-scale metabolic model of Pandoraea pnomenusa DSM 16536: 19 reactions and 24 genes.
The model file names no subsystems; reactions are grouped by the subsystem or pathway that their identifiers have in BiGG, VMH, KEGG or MetaCyc, so a group may be only a fragment of its pathway.

- H2O + (S)-3-Hydroxyisobutyryl-CoA → Coenzyme A + H+ + 3-Hydroxy-2-methylpropanoate in the cytosol. 3-hydroxyisobutyryl-CoA hydrolase (EC 3.1.2.4), encoded by WP_023596905.1.
- Nicotinamide adenine dinucleotide + 3-Hydroxy-2-methylpropanoate → H+ + Nicotinamide adenine dinucleotide - reduced + (S)-Methylmalonate semialdehyde in the cytosol. 3-hydroxyisobutyrate dehydrogenase (EC 1.1.1.35), encoded by WP_023595057.1 or WP_038618717.1.
- H+ + 2 Pyruvate → (S)-2-Acetolactate + CO2 in the cytosol. Acetolactate synthase (EC 2.2.1.6), encoded by X636_RS14530 [WP_023595470_1] and ilvN [WP_023595471_1].
- (R)-2,3-Dihydroxy-3-methylbutanoate + Nicotinamide adenine dinucleotide phosphate ⇌ (S)-2-Acetolactate + H+ + Nicotinamide adenine dinucleotide phosphate - reduced in the cytosol. Ketol-acid reductoisomerase (2,3-dihydroxy-3-methylbutanoate) (EC 1.1.1.86), encoded by ilvC [WP_023595472_1].
- O2 + 2 Isobutyryl-CoA → 2 H2O + 2 2-Methylprop-2-enoyl-CoA in the cytosol. Acyl CoA dehydrogenase  isobutyryl CoA (EC 1.3.99.2), encoded by X636_RS17885 [WP_023594805_1] or WP_081326829.1.
- (R)-2,3-Dihydroxy-3-methylbutanoate → 3-Methyl-2-oxobutanoate + H2O in the cytosol. Dihydroxy-acid dehydratase (2,3-dihydroxy-3-methylbutanoate) (EC 4.2.1.9), encoded by WP_023595333.1 or ilvD [WP_023597169_1] or WP_038620281.1.
- 3-Methyl-2-oxobutanoate + Acetyl-CoA + H2O → 3-Carboxy-3-hydroxy-4-methylpentanoate + Coenzyme A + H+ in the cytosol. 2-isopropylmalate synthase (EC 2.3.3.13), encoded by WP_023595476.1 or leuA [WP_023873068_1].
- 2-Isopropylmaleate + H2O ⇌ 3-Carboxy-3-hydroxy-4-methylpentanoate in the cytosol. 2-isopropylmalate hydratase (EC 4.2.1.33), encoded by (WP_023595249.1 and WP_023595250.1) or (leuC [WP_023596600_1] and leuD [WP_023873898_1]).
- 2-Oxoglutarate + L-Valine ⇌ 3-Methyl-2-oxobutanoate + L-Glutamate in the cytosol. Valine transaminase (EC 2.6.1.6), encoded by X636_RS25340 [WP_023871665_1] or X636_RS03000 [WP_023873031_1].
- 2-Oxoglutarate + L-Isoleucine ⇌ (S)-3-Methyl-2-oxopentanoate + L-Glutamate in the cytosol. Isoleucine transaminase (EC 2.6.1.42), encoded by X636_RS25340 [WP_023871665_1] or X636_RS03000 [WP_023873031_1].
- 2-Oxoglutarate + L-Leucine ⇌ 4-Methyl-2-oxopentanoate + L-Glutamate in the cytosol. Leucine transaminase (EC 2.6.1.67), encoded by X636_RS25340 [WP_023871665_1] or X636_RS03000 [WP_023873031_1].
- 4-Methyl-2-oxopentanoate + L-Glutamate → 2-Oxoglutarate + L-Leucine in the cytosol. Leucine transaminase (irreversible) (EC 2.6.1.67), encoded by X636_RS03295 [WP_023873067_1].
- 3-Carboxy-2-hydroxy-4-methylpentanoate + Nicotinamide adenine dinucleotide → 3-Carboxy-4-methyl-2-oxopentanoate + H+ + Nicotinamide adenine dinucleotide - reduced in the cytosol. 3-isopropylmalate dehydrogenase (EC 1.1.1.85), encoded by leuB [WP_023596597_1].
- 3-Carboxy-4-methyl-2-oxopentanoate + H+ → 4-Methyl-2-oxopentanoate + CO2 in the cytosol. 2-Oxo-4-methyl-3-carboxypentanoate decarboxylation (EC 1.1.1.85), spontaneous (no gene).
- 3-Carboxy-2-hydroxy-4-methylpentanoate ⇌ 2-Isopropylmaleate + H2O in the cytosol. 3-isopropylmalate dehydratase (EC 4.2.1.33), encoded by (WP_023595249.1 and WP_023595250.1) or (leuC [WP_023596600_1] and leuD [WP_023873898_1]).
- L-Threonine → 2-Oxobutanoate + Ammonium in the cytosol. L-threonine deaminase (EC 4.3.1.19), encoded by WP_023595684.1 or WP_023597537.1 or WP_038619678.1.
- 2-Oxobutanoate + H+ + Pyruvate → (S)-2-Aceto-2-hydroxybutanoate + CO2 in the cytosol. 2-aceto-2-hydroxybutanoate synthase (EC 2.2.1.6), encoded by X636_RS14530 [WP_023595470_1] and ilvN [WP_023595471_1].
- (S)-2-Aceto-2-hydroxybutanoate + H+ + Nicotinamide adenine dinucleotide phosphate - reduced ⇌ (R)-2,3-Dihydroxy-3-methylpentanoate + Nicotinamide adenine dinucleotide phosphate in the cytosol. Ketol-acid reductoisomerase (2-Acetolactate) (EC 1.1.1.86), encoded by ilvC [WP_023595472_1].
- (R)-2,3-Dihydroxy-3-methylpentanoate → (S)-3-Methyl-2-oxopentanoate + H2O in the cytosol. Dihydroxy-acid dehydratase (2,3-dihydroxy-3-methylpentanoate) (EC 4.2.1.9), encoded by ilvD [WP_023597169_1] or WP_038620281.1.

Subsystem: Valine, leucine, and isoleucine metabolism